Cysteine Metabolism in Pseudorhodobacter wandonensis KCTC 23672
Subsystem of EMBL GEMs Pseudorhodobacter wandonensis KCTC 23672, a genome-scale metabolic model of Pseudorhodobacter wandonensis KCTC 23672. It holds 10 reactions and 20 genes.
The model file names no subsystems; reactions are grouped by the subsystem or pathway that their identifiers have in BiGG, VMH, KEGG or MetaCyc, so a group may be only a fragment of its pathway.

reaction | equation | compartment | EC | gene rule | PMID
AMPTASECG: Alanyl aminopeptidase (cys-gly) | Cys-Gly + H2O => L-Cysteine + Glycine | cytosol | 3.4.13.18 | WP_050522133.1 or WP_050523781.1 or WP_050523902.1 or WP_050524081.1 | -
CYSDSF: Cysteine desulfurase | L-Cysteine => L-Alanine + Sulfur | cytosol | - | WP_050524081.1 | -
SADT2: Sulfate adenyltransferase | ATP + GTP + H2O + Sulfate => Adenosine 5'-phosphosulfate + GDP + Phosphate + Diphosphate | cytosol | 2.7.7.4 | WP_050522312.1 or (WP_050522762.1 and WP_050524835.1) or (WP_050524452.1 and WP_050524835.1) | -
ADSK: Adenylyl-sulfate kinase | Adenosine 5'-phosphosulfate + ATP => ADP + H+ + 3'-Phosphoadenylyl sulfate | cytosol | 2.7.1.25 | WP_050521657.1 | -
PAPSR: Phosphoadenylyl-sulfate reductase (thioredoxin) | 3'-Phosphoadenylyl sulfate + Reduced thioredoxin => 2 H+ + Adenosine 3',5'-bisphosphate + Sulfite + Oxidized thioredoxin | cytosol | 1.8.4.8 | WP_050521877.1 or WP_050522237.1 or WP_050523341.1 | -
BPNT: 3',5'-bisphosphate nucleotidase | H2O + Adenosine 3',5'-bisphosphate => AMP + Phosphate | cytosol | 3.1.3.7 | WP_050522055.1 or WP_050522581.1 or WP_050524884.1 | -
PAPSR2: Phosphoadenylyl-sulfate reductase (glutaredoxin) | Glutaredoxin (reduced) + 3'-Phosphoadenylyl sulfate => Glutaredoxin (oxidized) + 2 H+ + Adenosine 3',5'-bisphosphate + Sulfite | cytosol | 1.8.4.8 | WP_050524844.1 | -
SERAT: Serine O-acetyltransferase | Acetyl-CoA + L-Serine <=> O-Acetyl-L-serine + CoA | cytosol | 2.3.1.30 | WP_050522633.1 | -
CYSS: Cysteine synthase | O-Acetyl-L-serine + Hydrogen sulfide => Acetate + L-Cysteine + H+ | cytosol | 2.5.1.65 | WP_050522515.1 or WP_050523589.1 | -
SLCYSS: O-acetyl-L-serine sulfhydrylase | O-Acetyl-L-serine + Thiosulfate => Acetate + S-Sulfo-L-cysteine | cytosol | 2.5.1.47 | WP_050524677.1 | -